A KEGG organism pathway
Organism: Alistipes putredinis (Prokaryotes > Bacteria > Bacteroidota > Alistipes)
Genes are placed on KEGG's reference pathway by orthology. The organism may not use every step.

Reaction sequence 1 (genes listed for only part of it):
1. L-Aspartate => Iminoaspartate. L-Aspartate + Oxygen <=> Iminoaspartate + Hydrogen peroxide (R00481, EC 1.4.3.16). Catalysed by L-aspartate oxidase: nadB (L6V35_05220).
2. Iminoaspartate => Quinolinate. Reaction R04292. No gene is listed for this step.
3. Quinolinate => Nicotinate D-ribonucleotide. Reaction R03348. No gene is listed for this step.
4. Nicotinate D-ribonucleotide <=> Deamino-NAD+. ATP + Nicotinate D-ribonucleotide <=> Diphosphate + Deamino-NAD+ (R03005, EC 2.7.7.18). Catalysed by nicotinate-nucleotide adenylyltransferase: nadD (L6V35_07135).
5. Deamino-NAD+ => NAD+. ATP + Deamino-NAD+ + L-Glutamine + H2O <=> AMP + Diphosphate + NAD+ + L-Glutamate (R00257, EC 6.3.5.1). Catalysed by NAD+ synthase (glutamine-hydrolysing): L6V35_04095.

Further reactions:
- Nicotinate D-ribonucleotide => Nicotinate D-ribonucleoside. Nicotinate D-ribonucleotide + H2O <=> Nicotinate D-ribonucleoside + Orthophosphate (R03346, EC 3.1.3.5). Catalysed by 5'/3'-nucleotidase: surE (L6V35_00030).
- Nicotinamide D-ribonucleotide <=> NAD+. ATP + Nicotinamide D-ribonucleotide <=> Diphosphate + NAD+ (R00137, EC 2.7.7.18). Catalysed by nicotinate-nucleotide adenylyltransferase: nadD.
- NAD+ => Nicotinamide. NAD+ + Histone N6-acetyl-L-lysine + H2O <=> Nicotinamide + Histone-L-lysine + O-Acetyl-ADP-ribose + H+ (R10633, EC 2.3.1.286). Catalysed by NAD-dependent protein deacetylase/lipoamidase: L6V35_05720.
- NAD+ => Nicotinamide. NAD+ + Protein N6-acetyl-L-lysine + H2O <=> Nicotinamide + Protein lysine + O-Acetyl-ADP-ribose + H+ (R10634, EC 2.3.1.286). Catalysed by NAD-dependent protein deacetylase/lipoamidase: L6V35_05720.
- Nicotinamide D-ribonucleotide => Nicotinamide-beta-riboside. Nicotinamide D-ribonucleotide + H2O <=> Nicotinamide-beta-riboside + Orthophosphate (R02323, EC 3.1.3.5). Catalysed by 5'/3'-nucleotidase: surE.

Name of this pathway: Nicotinate and nicotinamide metabolism - Alistipes putredinis
KEGG pathway aput00760
Class: Metabolism > Metabolism of cofactors and vitamins
